A KEGG organism pathway
Organism: Equus przewalskii (Przewalski's horse) (Eukaryotes > Animals > Mammals > Perissodactyla)
Genes are placed on KEGG's reference pathway by orthology. The organism may not use every step.

Interactions and regulation (reference wiring, genes placed by orthology)
* Key: -> activation, -| inhibition, => induced expression, =| repressed expression, --- binding, -+- dissociation, ..> indirect effect, -/- lost interaction, ... state change.
* FASLG -> FAS
* 103541162 [MHC1] group (103541162 [MHC1], 103542270 [MHC1], 103542271 [MHC1], 103543990 [MHC1], 103544101 [MHC1], 103544108 [MHC1], 103544263 [MHC1], 103544779 [MHC1], 103544893 [MHC1], 103544915 [MHC1], 103544987 [MHC1], 103545234 [MHC1], 103545236 [MHC1], 103545593 [MHC1], 103545651 [MHC1], 103545664 [MHC1], 103545683 [MHC1], 103545903 [MHC1], 103545933 [MHC1], 103567269 [MHC1], 139077457 [MHC1], 139077470 [MHC1]) -> 103541108 [TRAV] group (103541108 [TRAV], 103567401 [TRAV], 103542083 [TRBV], 103564100 [TRBV])
* CD80/CD86 -> CD28
* 103540140 [MHC2] group (103540140 [MHC2], 103540141 [MHC2], 103540143 [MHC2], 103540328 [MHC2], 103540329 [MHC2], 103541526 [MHC2], 103542554 [MHC2], 103543091 [MHC2], 103543208 [MHC2], 103543209 [MHC2], 103543619 [MHC2], 103543620 [MHC2], 103544254 [MHC2], 103544529 [MHC2], 103544628 [MHC2], 103544948 [MHC2], 103545294 [MHC2], 103545626 [MHC2], 103545652 [MHC2], 103545686 [MHC2]) -> 103541108 [TRAV] group
* 103541162 [MHC1] group -/- 103554711 [KIR3DL] group (103554711 [KIR3DL], 103566287 [KIR3DL], 103540491 [KLRC1], 103563732 [KLRC1], 103563734 [KLRC1], 103563735 [KLRC1], 103563736 [KLRC1], 103563738 [KLRC1], 103563739 [KLRC1], 139083338 [KLRC1], 103542182 [KLRD1])

Genes
* 103544385: granzyme B-like [K01353; EC 3.4.21.79]
* 103561488: granzyme H-like [K01353; EC 3.4.21.79]
* TNF (103562469): tumor necrosis factor [K03156]
* IL1A (103559673): interleukin 1 alpha [K04383]
* FASLG (103554252): Fas ligand [K04389]
* FAS (103558124): Fas cell surface death receptor [K04390]
* IL1B (103544835): interleukin 1 beta [K04519]
* 103545473: interleukin-1 beta-like [K04519]
* 139075665: interleukin-1 beta-like [K04519]
* IFNG (103559339): interferon gamma [K04687]
* IL6 (103561141): interleukin 6 [K05405]
* CD80 (103547416): CD80 molecule [K05412]
* CD86 (103548423): CD86 molecule [K05413]
* IL2 (103557874): interleukin 2 [K05429]
* CD28 (103557389): CD28 molecule [K06470]
* 103542182: natural killer cells antigen CD94-like isoform X1 [K06516]
* 103540491: NKG2-A\/NKG2-B type II integral membrane protein-like [K06541]
* 103563732: NKG2-A\/NKG2-B type II integral membrane protein-like [K06541]
* 103563734: NKG2-A\/NKG2-B type II integral membrane protein-like [K06541]
* 103563735: NKG2-A\/NKG2-B type II integral membrane protein-like isoform X1 [K06541]
* 103563736: NKG2-A\/NKG2-B type II integral membrane protein-like isoform X1 [K06541]
* 103563738: NKG2-A\/NKG2-B type II integral membrane protein-like isoform X1 [K06541]
* 103563739: NKG2-A\/NKG2-B type II integral membrane protein-like isoform X1 [K06541]
* 139083338: NKG2-A\/NKG2-B type II integral membrane protein-like [K06541]
* 103541162: class I histocompatibility antigen, Gogo-B*0102 alpha chain-like isoform X1 [K06751]
* 103542270: HLA class I histocompatibility antigen [K06751]
* 103542271: popy class I histocompatibility antigen [K06751]
* 103543990: patr class I histocompatibility antigen [K06751]
* 103544101: class I histocompatibility antigen [K06751]
* 103544108: saoe class I histocompatibility antigen [K06751]
* 103544263: HLA class I histocompatibility antigen [K06751]
* 103544779: class I histocompatibility antigen [K06751]
* 103544893: HLA class I histocompatibility antigen [K06751]
* 103544915: patr class I histocompatibility antigen [K06751]
* 103544987: HLA class I histocompatibility antigen [K06751]
* 103545234: patr class I histocompatibility antigen, A-2 alpha chain-like isoform X1 [K06751]
* 103545236: saoe class I histocompatibility antigen [K06751]
* 103545593: saoe class I histocompatibility antigen [K06751]
* 103545651: HLA class I histocompatibility antigen, A alpha chain-like isoform X1 [K06751]
* 103545664: saoe class I histocompatibility antigen, A alpha chain-like isoform X1 [K06751]
* 103545683: DLA class I histocompatibility antigen [K06751]
* 103545903: DLA class I histocompatibility antigen [K06751]
* 103545933: HLA class I histocompatibility antigen [K06751]
* 103567269: HLA class I histocompatibility antigen [K06751]
* 139077457: patr class I histocompatibility antigen, A-2 alpha chain-like [K06751]
* 139077470: LOW QUALITY PROTEIN: class I histocompatibility antigen, Gogo-B*0201 alpha chain-like [K06751]
* 103540140: HLA class II histocompatibility antigen [K06752]
* 103540141: HLA class II histocompatibility antigen [K06752]
* 103540143: HLA class II histocompatibility antigen [K06752]
* 103540328: HLA class II histocompatibility antigen [K06752]
* 103540329: boLa class II histocompatibility antigen [K06752]
* 103541526: HLA class II histocompatibility antigen [K06752]
* 103542554: H-2 class II histocompatibility antigen [K06752]
* 103543091: DLA class II histocompatibility antigen [K06752]
* 103543208: mamu class II histocompatibility antigen [K06752]
* 103543209: DLA class II histocompatibility antigen, DR-1 beta chain-like [K06752]
* 103543619: HLA class II histocompatibility antigen [K06752]
* 103543620: HLA class II histocompatibility antigen, DQ alpha 2 chain-like [K06752]
* 103544254: boLa class II histocompatibility antigen [K06752]
* 103544529: HLA class II histocompatibility antigen [K06752]
* 103544628: HLA class II histocompatibility antigen [K06752]
* 103544948: SLA class II histocompatibility antigen [K06752]
* 103545294: HLA class II histocompatibility antigen [K06752]
* 103545626: HLA class II histocompatibility antigen [K06752]
* 103545652: LOW QUALITY PROTEIN: DLA class II histocompatibility antigen, DR-1 beta chain-like [K06752]
* 103545686: H-2 class II histocompatibility antigen [K06752]
* PRF1 (103566222): perforin 1 [K07818]
* 103554711: killer cell immunoglobulin-like receptor 3DL3 [K07980]
* 103566287: LOW QUALITY PROTEIN: killer cell immunoglobulin-like receptor 3DL3 [K07980]
* 103541108: uncharacterized LOC103541108 [K10784]
* 103567401: T cell receptor alpha chain V region [K10784]
* 103542083: uncharacterized LOC103542083 [K10785]
* 103564100: uncharacterized LOC103564100 [K10785]

Name of this pathway: Graft-versus-host disease - Equus przewalskii (Przewalski's horse)
KEGG pathway epz05332
Class: Human Diseases > Immune disease
